A KEGG organism pathway
Organism: Corynebacterium atrinae (Prokaryotes > Bacteria > Actinomycetota > Corynebacterium)
Genes are placed on KEGG's reference pathway by orthology. The organism may not use every step.

Genes
* CATRI_07220: preprotein translocase subunit SecD [K03072]
* CATRI_07215: preprotein translocase subunit SecF [K03074]
* CATRI_01810: preprotein translocase subunit SecE [K03073]
* CATRI_06880: preprotein translocase subunit SecG [K03075]
* CATRI_02175: preprotein translocase subunit SecY [K03076]
* CATRI_07225: preprotein translocase subunit YajC [K03210]
* misCB (CATRI_12650): Membrane protein insertase MisCB precursor [K03217]
* yidC (CATRI_13135): Membrane protein insertase YidC [K03217]
* CATRI_03000: preprotein translocase subunit SecA [K03070; EC 7.4.2.8]
* CATRI_06225: preprotein translocase subunit SecA [K03070; EC 7.4.2.8]
* ftsY (CATRI_08340): Signal recognition particle receptor FtsY [K03110]
* ffh (CATRI_08320): Signal recognition particle protein [K03106; EC 3.6.5.4]
* tatA (CATRI_06520): Sec-independent protein translocase protein TatA [K03116]
* tatB (CATRI_04835): Sec-independent protein translocase protein TatB [K03117]
* tatC (CATRI_06515): Sec-independent protein translocase protein TatC [K03118]

The pathway described above: Bacterial secretion system - Corynebacterium atrinae
KEGG pathway catr03070
Class: Environmental Information Processing > Membrane transport
